# Protein translocation > mitochondrion > outer mitochondrion membrane TOM translocation system > regulatory component Tom7

Organism: Glycine max
Source: MapMan bin assignment (MapMan store resource 533)

Genes assigned to this bin (2):
- LOC100783402 (mitochondrial import receptor subunit TOM7-1)
- LOC100798528 (mitochondrial import receptor subunit TOM7-1)

Identifier: 23.2.1.7
Parent bin: Protein translocation > mitochondrion > outer mitochondrion membrane TOM translocation system
